Organism: Oryza brachyantha
Source: MapMan bin assignment (PLAZA 5.0)

Genes assigned to this bin (27):
LOC102699747, LOC102700426, LOC102700984, LOC102702920, LOC102703413, LOC102704486, LOC102707989, LOC102708626, LOC102711973, LOC102713380, LOC102716342, LOC102716916, LOC102717638, LOC102717752, LOC102717777, LOC102717882, LOC102718442, OB01G25370, OB03G32780, OB04G18380, OB06G19530, OB06G29480, OB07G10230, OB07G21610, OB09G15600,
OB09G18710, OB09G26330

MapMan bin: Solute transport > carrier-mediated transport > APC superfamily > potassium cation transporter (HAK/KUP/KT)
Identifier: 24.2.3.11
Parent bin: Solute transport > carrier-mediated transport > APC superfamily
